Pathway: Histidine metabolism - Dictyostelium purpureum (cellular slime mold)
KEGG pathway dpp00340
Organism: Dictyostelium purpureum (cellular slime mold) (Eukaryotes > Protists > Amoebozoa > Dictyostelia)
Projected from a reference pathway through KEGG orthologs, so not all of it need apply to this organism.
Class: Metabolism > Amino acid metabolism

[Histidine degradation, histidine => N-formiminoglutamate => glutamate (module M00045, complete in this genome)]
1) L-Histidine => Urocanate. L-Histidine <=> Urocanate + Ammonia (R01168, EC 4.3.1.3). Catalysed by histidine ammonia-lyase: DICPUDRAFT_152633, DICPUDRAFT_42810.
2) Urocanate => 4-Imidazolone-5-propanoate. 4-Imidazolone-5-propanoate <=> Urocanate + H2O (R02914, EC 4.2.1.49). Catalysed by urocanate hydratase: DICPUDRAFT_47700.
3) 4-Imidazolone-5-propanoate => N-Formimino-L-glutamate. 4-Imidazolone-5-propanoate + H2O <=> N-Formimino-L-glutamate (R02288, EC 3.5.2.7). Catalysed by imidazolonepropionase: DICPUDRAFT_58479.
4) N-Formimino-L-glutamate => N-Formyl-L-glutamate. Reaction R02286. No gene is listed for this step.
5) N-Formyl-L-glutamate => L-Glutamate. Reaction R00525. No gene is listed for this step.
* Alternative to steps 4-5: N-Formimino-L-glutamate <=> L-Glutamate. 5-Formiminotetrahydrofolate + L-Glutamate <=> Tetrahydrofolate + N-Formimino-L-glutamate (R02287, EC 2.1.2.5). Catalysed by glutamate formiminotransferase / formiminotetrahydrofolate cyclodeaminase: DICPUDRAFT_54842.

[Further reactions]
* Imidazole-4-acetaldehyde => Imidazole-4-acetate. Imidazole-4-acetaldehyde + NAD+ + H2O <=> Imidazole-4-acetate + NADH + H+ (R04065, EC 1.2.1.3). Catalysed by aldehyde dehydrogenase (NAD+): DICPUDRAFT_152496, DICPUDRAFT_158600, DICPUDRAFT_97970; aldehyde dehydrogenase family 7 member A1: DICPUDRAFT_151785.
* N-Methylhistamine => Methylimidazole acetaldehyde. N-Methylhistamine + H2O + Oxygen <=> Methylimidazole acetaldehyde + Ammonia + Hydrogen peroxide (R04674, EC 1.4.3.4). Catalysed by monoamine oxidase: DICPUDRAFT_152779, DICPUDRAFT_28644, DICPUDRAFT_50048, DICPUDRAFT_58486.
* Methylimidazole acetaldehyde => Methylimidazoleacetic acid. Methylimidazole acetaldehyde + NAD+ + H2O <=> Methylimidazoleacetic acid + NADH + H+ (R04996, EC 1.2.1.5). Catalysed by aldehyde dehydrogenase (NAD(P)+): DICPUDRAFT_150618.

[Modules complete in this genome]
* Histidine degradation, histidine => N-formiminoglutamate => glutamate (M00045)
